Fatty acid beta-oxidation in Advenella kashmirensis WT001

Class: Lipid metabolism. Proteins placed by automatic annotation (unreviewed entries).

Member: long-chain-acyl-CoA dehydrogenase (EC 1.3.8.8); medium-chain acyl-CoA dehydrogenase (EC 1.3.8.7). Genes: fadE (TKWG_10035, I3UBA1)
  a long-chain 2,3-saturated fatty acyl-CoA + oxidized [electron-transfer flavoprotein] + H(+) = a long-chain (2E)-enoyl-CoA + reduced [electron-transfer flavoprotein] [RHEA:17721]
  a medium-chain 2,3-saturated fatty acyl-CoA + oxidized [electron-transfer flavoprotein] + H(+) = a medium-chain (2E)-enoyl-CoA + reduced [electron-transfer flavoprotein] [RHEA:14477]
Member: 3-hydroxyacyl-CoA dehydrogenase (EC 1.1.1.35). Genes: TKWG_10020 (I3UB98)
  a (3S)-3-hydroxyacyl-CoA + NAD(+) = a 3-oxoacyl-CoA + NADH + H(+) [RHEA:22432]
